Organism: Pusillibacter faecalis. Proteins placed by automatic annotation (unreviewed entries).

Sub-pathway: 5-phospho-alpha-D-ribose 1-diphosphate from D-ribose 5-phosphate (route I)
Step 1 of 1: ribose-phosphate diphosphokinase (EC 2.7.6.1). Genes: prsA (MM59RIKEN_16820, A0A810QIS7)
  D-ribose 5-phosphate + ATP = 5-phospho-alpha-D-ribose 1-diphosphate + AMP + H(+) [RHEA:15609]

Pathway: 5-phospho-alpha-D-ribose 1-diphosphate biosynthesis (metabolic intermediate biosynthesis) in Pusillibacter faecalis.
